RNA biosynthesis > RNA polymerase II-dependent transcription > transcription termination > R-loop removal > type-1A topoisomerase (TOP3b)
Ananas comosus, MapMan bin assignment (PLAZA 5.0)

Identifier: 15.3.6.2.3
Parent bin: RNA biosynthesis > RNA polymerase II-dependent transcription > transcription termination > R-loop removal

Genes assigned to this bin (1):
- Aco004557
